Pentose phosphate pathway in Legionella massiliensis

Class: Carbohydrate degradation. Proteins placed by automatic annotation (unreviewed entries).

Sub-pathway: D-ribose 5-phosphate from D-ribulose 5-phosphate (non-oxidative stage)
Step 1 of 1: ribose-5-phosphate isomerase (EC 5.3.1.6). Genes: rpiA (BN59_00299, A0A078KNU5)
  aldehydo-D-ribose 5-phosphate = D-ribulose 5-phosphate [RHEA:14657]
